2742601.4 (emmamglass/ProbioticsAndWomensHealth): Cysteine and methionine metabolism
Organism: Limosilactobacillus portuensis
24 reactions and 29 genes.
The model file names no subsystems; reactions are grouped by the subsystem or pathway that their identifiers have in BiGG, VMH, KEGG or MetaCyc, so a group may be only a fragment of its pathway.
The model names genes by KEGG entries, such as lru:HMPREF0538_21969. These are probably homologs, not this organism's own genes.

1. 3-Mercaptolactate:NAD+ oxidoreductase, EC 1.1.1.27
   3-Mercaptolactate + NAD <-> Mercaptopyruvate + NADH + H+  (cytosol)
   Genes: lru:HMPREF0538_21969 or lrr:N134_01005 or lre:Lreu_1394 or lrt:LRI_1194 or lrt:LRI_0694

2. CGT, EC 2.6.1.1, 2.6.1.3
   L-Glutamate + Mercaptopyruvate <-> 2-Oxoglutarate + L-Cysteine  (cytosol)
   Genes: barb:AOA66_0838

3. 2-keto-4-methylthiobutyrate transamination, EC 2.6.1.5, 2.6.1.57
   4-methylthio 2-oxobutyrate + L-Glutamate <-> L-Methionine + 2-Oxoglutarate  (cytosol)
   Genes: mdv:C5Q96_00430

4. L-Cysteate:2-oxoglutarate aminotransferase, EC 2.6.1.1
   L-Cysteate + 2-Oxoglutarate <-> 3-Sulfopyruvate + L-Glutamate  (cytosol)
   Genes: barb:AOA66_0838

5. 3-Sulfino-L-Alanine:2-Oxoglutarate Aminotransferase, EC 2.6.1.1
   3-Sulfinoalanine + 2-Oxoglutarate <-> 3-Sulfinopyruvate + L-Glutamate  (cytosol)
   Genes: barb:AOA66_0838

6. L-methionine:oxidized-thioredoxin S-oxidoreductase, EC 1.8.4.13, 1.8.4.14
   H2O + L-Methionine + trdox <-> L-Methionine S-oxide + trdrd  (cytosol)
   Genes: lor:AYI71_01735

7. Methionine Adenosyltransferase, EC 2.5.1.6
   H2O + ATP + L-Methionine -> Phosphate + PPi + S-Adenosyl-L-methionine + H+  (cytosol)
   Genes: lre:Lreu_1296

8. DNA (cytosine-5-)-methyltransferase, EC 2.1.1.37
   DNA cytosine + S-Adenosyl-L-methionine <-> DNA 5-methylcytosine + S-Adenosyl-homocysteine + H+  (cytosol)
   Genes: amij:EQM06_00700 or ank:AnaeK_3948 or ral:Rumal_2514 or mani:DP067_03585 or lkl:DKL58_00100 or echg:FY206_05140

9. S-Adenosyl-L-homocysteine homocysteinylribohydrolase, EC 3.2.2.9
   H2O + S-Adenosyl-homocysteine <-> S-Ribosylhomocysteine + Adenine  (cytosol)
   Genes: bagr:BA6348_10110 or lre:Lreu_0602

10. S-Methyl-5'-Thioadenosine:Phosphate S-Methyl-5-Thio-Alpha-D-Ribosyl-Transferase, EC 2.4.2.28
   methylthioribose-1-phosphate + Adenine -> 5-Methylthioadenosine + Phosphate  (cytosol)
   Genes: thef:E1B22_09150

11. 5'-methylthioadenosine nucleosidase, EC 3.2.2.16, 3.2.2.9
   H2O + 5-Methylthioadenosine <-> 5-Methylthio-D-ribose + Adenine  (cytosol)
   Genes: bagr:BA6348_10110 or lre:Lreu_0602

12. 5-Methyltetrahydrofolate:L-homocysteine S-methyltransferase, EC 2.1.1.13
   5-Methyltetrahydrofolate + Homocysteine <-> L-Methionine + Tetrahydrofolate  (cytosol)

13. L-Cysteine Hydrogen-Sulfide-Lyase (Deaminating; Pyruvate-Forming), EC 4.1.99.1, 4.4.1.1, 4.4.1.28
   H2O + L-Cysteine -> H2S + NH3 + Pyruvate + H+  (cytosol)
   Genes: lff:LBFF_0855 or lre:Lreu_1912 or lre:Lreu_0293

14. L-Cystine L-Cysteine-Lyase (Deaminating), EC 4.4.1.1, 4.4.1.8
   L-Cystine + H2O <-> Thiocysteine + NH3 + Pyruvate  (cytosol)
   Genes: lff:LBFF_0855 or lre:Lreu_1912 or lre:Lreu_0293

15. Cysteine Synthase, EC 2.5.1.47, 2.5.1.65
   H2S + O-Acetyl-L-serine -> Acetate + L-Cysteine  (cytosol)
   Genes: pfla:Pflav_073950

16. O-Acetyl-L-Homoserine Succinate-Lyase (Adding Cysteine), EC 2.5.1.48
   L-Cysteine + O-Acetyl-L-homoserine -> Acetate + H+ + Cystathionine  (cytosol)
   Genes: lor:AYI71_14770

17. O-Succinylhomoserine (Thiol)-Lyase, EC 2.5.1.48, 4.2.99.9
   L-Cysteine + O-Succinyl-L-homoserine -> Succinate + H+ + (2R)-2-azaniumyl-4-{[(2R)-2-azaniumyl-2-carboxylatoethyl]sulfanyl}butanoate  (cytosol)
   Genes: lor:AYI71_14770

18. Beta-cystathionase, EC 4.4.1.8
   (2R)-2-azaniumyl-4-{[(2R)-2-azaniumyl-2-carboxylatoethyl]sulfanyl}butanoate + H2O -> NH3 + Pyruvate + Homocysteine  (cytosol)
   Genes: lff:LBFF_0855 or lre:Lreu_1912 or lre:Lreu_0293

19. 5-Methyltetrahydropteroyltriglutamate---Homocysteine S-Methyltransferase, EC 2.1.1.14
   Homocysteine + 5-Methyltetrahydropteroyltri-L-glutamate -> Tetrahydropteroyltri-L-glutamate + L-Methionine  (cytosol)
   Genes: lff:LBFF_0396 or lgn:ABM34_06415

20. O-Acetyl-L-Homoserine:Hydrogen Sulfide S-(3-Amino-3-Carboxypropyl)Transferase, EC 2.5.1.49, 4.2.99.10
   H2S + O-Acetyl-L-homoserine -> Acetate + Homocysteine  (cytosol)
   Genes: lpg:BB562_05050

21. Homoserine O-Succinyltransferase, EC 2.3.1.46
   L-Homoserine + Succinyl-CoA -> O-Succinyl-L-homoserine + CoA  (cytosol)
   Genes: mcub:MCBB_1047 or lkf:DNL43_08255

22. METBALT-RXN, EC 2.5.1.48, 4.3.1.-
   H2O + O-Succinyl-L-homoserine -> NH3 + Succinate + H+ + 2-Oxobutyrate  (cytosol)
   Genes: lor:AYI71_14770

23. Acetyl-CoA:L-homoserine O-acetyltransferase, EC 2.3.1.31
   Acetyl-CoA + L-Homoserine -> O-Acetyl-L-homoserine + CoA  (cytosol)
   Genes: mcub:MCBB_1047 or lkf:DNL43_08255

24. Serine Acetyltransferase, EC 2.3.1.30
   L-Serine + Acetyl-CoA <-> O-Acetyl-L-serine + CoA  (cytosol)
   Genes: mpl:Mpal_1220

Genes: thef:E1B22_09150, amij:EQM06_00700, ank:AnaeK_3948, ral:Rumal_2514, mani:DP067_03585, lkl:DKL58_00100, echg:FY206_05140, lru:HMPREF0538_21969, lrr:N134_01005, lre:Lreu_1394, lrt:LRI_1194, lrt:LRI_0694, mdv:C5Q96_00430, lff:LBFF_0396, lgn:ABM34_06415, lff:LBFF_0855, lre:Lreu_1912, lre:Lreu_0293, mcub:MCBB_1047, lkf:DNL43_08255, mpl:Mpal_1220, pfla:Pflav_073950, lor:AYI71_01735, lre:Lreu_1296, lor:AYI71_14770, bagr:BA6348_10110, lre:Lreu_0602, barb:AOA66_0838, lpg:BB562_05050